Manes.05G184900 targets (part 2 of 5)
Manihot esculenta, PlantRegMap

Method: promoter scan with the factor's binding motif, no further support

Genes with the motif in their promoter, continued:
Manes.04G088200, Manes.04G088400, Manes.04G088500, Manes.04G089300, Manes.04G089800, Manes.04G090300, Manes.04G090600, Manes.04G091500, Manes.04G091800, Manes.04G092100, Manes.04G094000, Manes.04G094500, Manes.04G095600, Manes.04G095800, Manes.04G096200, Manes.04G096400, Manes.04G097100, Manes.04G097200, Manes.04G097900, Manes.04G098200, Manes.04G098500, Manes.04G099000, Manes.04G099100, Manes.04G099300, Manes.04G099600,
Manes.04G101000, Manes.04G102200, Manes.04G102300, Manes.04G103100, Manes.04G103300, Manes.04G103400, Manes.04G103700, Manes.04G104400, Manes.04G104700, Manes.04G105000, Manes.04G105500, Manes.04G105900, Manes.04G106100, Manes.04G106200, Manes.04G106300, Manes.04G107000, Manes.04G107400, Manes.04G108000, Manes.04G109400, Manes.04G109600, Manes.04G109700, Manes.04G110600, Manes.04G111300, Manes.04G111700, Manes.04G112800,
Manes.04G113300, Manes.04G113500, Manes.04G113600, Manes.04G113700, Manes.04G113800, Manes.04G114900, Manes.04G115100, Manes.04G115500, Manes.04G115600, Manes.04G116300, Manes.04G116700, Manes.04G116800, Manes.04G117500, Manes.04G118800, Manes.04G118900, Manes.04G119000, Manes.04G119300, Manes.04G120600, Manes.04G121200, Manes.04G122600, Manes.04G122800, Manes.04G123800, Manes.04G124000, Manes.04G124400, Manes.04G124600,
Manes.04G126000, Manes.04G127200, Manes.04G127700, Manes.04G128200, Manes.04G130100, Manes.04G131100, Manes.04G131900, Manes.04G132000, Manes.04G132600, Manes.04G133400, Manes.04G133800, Manes.04G133900, Manes.04G134300, Manes.04G134600, Manes.04G135000, Manes.04G135600, Manes.04G135800, Manes.04G136500, Manes.04G137300, Manes.04G137600, Manes.04G137700, Manes.04G139300, Manes.04G139900, Manes.04G140400, Manes.04G140800,
Manes.04G141300, Manes.04G141700, Manes.04G141800, Manes.04G141900, Manes.04G142100, Manes.04G142500, Manes.04G143100, Manes.04G143200, Manes.04G143400, Manes.04G144500, Manes.04G144700, Manes.04G144900, Manes.04G145800, Manes.04G146200, Manes.04G146400, Manes.04G147100, Manes.04G148000, Manes.04G148100, Manes.04G148200, Manes.04G148600, Manes.04G149200, Manes.04G149300, Manes.04G150200, Manes.04G150600, Manes.04G151300,
Manes.04G151500, Manes.04G152700, Manes.04G152800, Manes.04G153000, Manes.04G153700, Manes.04G154000, Manes.04G154400, Manes.04G154600, Manes.04G155400, Manes.04G155500, Manes.04G155600, Manes.04G155800, Manes.04G156900, Manes.04G157300, Manes.04G157500, Manes.04G157600, Manes.04G157700, Manes.04G157900, Manes.04G158200, Manes.04G159100, Manes.04G160000, Manes.04G160500, Manes.04G160600, Manes.04G160900, Manes.04G161100,
Manes.04G161200, Manes.04G161300, Manes.04G161400, Manes.04G162000, Manes.04G162100, Manes.04G162300, Manes.04G163000, Manes.04G164000, Manes.04G164100, Manes.04G164600, Manes.04G165600, Manes.04G165900, Manes.05G000400, Manes.05G001000, Manes.05G001100, Manes.05G001300, Manes.05G001800, Manes.05G002000, Manes.05G002900, Manes.05G003200, Manes.05G004500, Manes.05G004800, Manes.05G005100, Manes.05G005400, Manes.05G005900,
Manes.05G006700, Manes.05G007100, Manes.05G007400, Manes.05G008500, Manes.05G008800, Manes.05G009100, Manes.05G009200, Manes.05G009600, Manes.05G010400, Manes.05G010500, Manes.05G010600, Manes.05G011000, Manes.05G011400, Manes.05G012000, Manes.05G013900, Manes.05G015700, Manes.05G016100, Manes.05G016700, Manes.05G016900, Manes.05G017100, Manes.05G017300, Manes.05G017700, Manes.05G017800, Manes.05G018400, Manes.05G019300,
Manes.05G022300, Manes.05G022400, Manes.05G022500, Manes.05G022900, Manes.05G023100, Manes.05G023700, Manes.05G024100, Manes.05G025900, Manes.05G026100, Manes.05G026200, Manes.05G026400, Manes.05G027800, Manes.05G029300, Manes.05G029900, Manes.05G030000, Manes.05G030100, Manes.05G031000, Manes.05G032000, Manes.05G032700, Manes.05G033600, Manes.05G033700, Manes.05G034500, Manes.05G035400, Manes.05G036300, Manes.05G036400,
Manes.05G036500, Manes.05G036600, Manes.05G038000, Manes.05G038100, Manes.05G038500, Manes.05G038800, Manes.05G039000, Manes.05G039200, Manes.05G039400, Manes.05G039800, Manes.05G039900, Manes.05G040900, Manes.05G041000, Manes.05G041700, Manes.05G041800, Manes.05G043400, Manes.05G043800, Manes.05G044400, Manes.05G044500, Manes.05G044700, Manes.05G044900, Manes.05G045000, Manes.05G045700, Manes.05G046000, Manes.05G046300,
Manes.05G046500, Manes.05G047400, Manes.05G047500, Manes.05G050000, Manes.05G050300, Manes.05G051300, Manes.05G051900, Manes.05G052000, Manes.05G052200, Manes.05G052400, Manes.05G052500, Manes.05G052600, Manes.05G052700, Manes.05G052800, Manes.05G053100, Manes.05G053500, Manes.05G054800, Manes.05G055100, Manes.05G055400, Manes.05G055700, Manes.05G055800, Manes.05G057000, Manes.05G057100, Manes.05G057200, Manes.05G058900,
Manes.05G059200, Manes.05G059400, Manes.05G059500, Manes.05G060100, Manes.05G060400, Manes.05G060700, Manes.05G060900, Manes.05G061200, Manes.05G061300, Manes.05G061500, Manes.05G061600, Manes.05G062300, Manes.05G062400, Manes.05G063600, Manes.05G063900, Manes.05G065100, Manes.05G065400, Manes.05G065600, Manes.05G066200, Manes.05G066400, Manes.05G067800, Manes.05G068100, Manes.05G068300, Manes.05G068700, Manes.05G069600,
Manes.05G070000, Manes.05G070400, Manes.05G070500, Manes.05G071100, Manes.05G071500, Manes.05G071800, Manes.05G071900, Manes.05G072200, Manes.05G072700, Manes.05G072800, Manes.05G073500, Manes.05G073600, Manes.05G074200, Manes.05G074400, Manes.05G074500, Manes.05G074700, Manes.05G075400, Manes.05G076100, Manes.05G076600, Manes.05G076800, Manes.05G077000, Manes.05G077200, Manes.05G077300, Manes.05G077900, Manes.05G078900,
Manes.05G079000, Manes.05G079200, Manes.05G079300, Manes.05G079700, Manes.05G080200, Manes.05G081200, Manes.05G081700, Manes.05G082200, Manes.05G082600, Manes.05G083700, Manes.05G083800, Manes.05G084100, Manes.05G085100, Manes.05G085300, Manes.05G085600, Manes.05G087000, Manes.05G087100, Manes.05G087200, Manes.05G087700, Manes.05G087900, Manes.05G088000, Manes.05G088100, Manes.05G088200, Manes.05G088800, Manes.05G088900,
Manes.05G089700, Manes.05G089800, Manes.05G090300, Manes.05G090700, Manes.05G091400, Manes.05G092000, Manes.05G092800, Manes.05G093000, Manes.05G093200, Manes.05G093400, Manes.05G094000, Manes.05G094700, Manes.05G095200, Manes.05G095400, Manes.05G095900, Manes.05G096100, Manes.05G097000, Manes.05G097400, Manes.05G097600, Manes.05G098200, Manes.05G098400, Manes.05G098600, Manes.05G099700, Manes.05G099900, Manes.05G100600,
Manes.05G101200, Manes.05G101700, Manes.05G101900, Manes.05G102100, Manes.05G102500, Manes.05G102900, Manes.05G103300, Manes.05G103400, Manes.05G103500, Manes.05G104000, Manes.05G105800, Manes.05G106700, Manes.05G106900, Manes.05G107000, Manes.05G107100, Manes.05G107400, Manes.05G107600, Manes.05G107900, Manes.05G108700, Manes.05G108800, Manes.05G109300, Manes.05G109700, Manes.05G109900, Manes.05G110000, Manes.05G110100,
Manes.05G110300, Manes.05G111300, Manes.05G111400, Manes.05G111700, Manes.05G113800, Manes.05G113900, Manes.05G114200, Manes.05G114400, Manes.05G114600, Manes.05G114700, Manes.05G115400, Manes.05G116000, Manes.05G116900, Manes.05G117300, Manes.05G117700, Manes.05G118000, Manes.05G118100, Manes.05G118400, Manes.05G118500, Manes.05G118700, Manes.05G119700, Manes.05G120700, Manes.05G120900, Manes.05G121100, Manes.05G121200,
Manes.05G121400, Manes.05G121500, Manes.05G121600, Manes.05G122100, Manes.05G122200, Manes.05G122700, Manes.05G123200, Manes.05G123500, Manes.05G123700, Manes.05G123800, Manes.05G124000, Manes.05G124100, Manes.05G124500, Manes.05G124600, Manes.05G125000, Manes.05G125900, Manes.05G126400, Manes.05G127200, Manes.05G127900, Manes.05G128100, Manes.05G128400, Manes.05G129200, Manes.05G129900, Manes.05G130000, Manes.05G130300,
Manes.05G130400, Manes.05G130700, Manes.05G131100, Manes.05G131600, Manes.05G131700, Manes.05G131800, Manes.05G131900, Manes.05G132600, Manes.05G133100, Manes.05G133700, Manes.05G134100, Manes.05G134500, Manes.05G134600, Manes.05G135200, Manes.05G135300, Manes.05G135400, Manes.05G135800, Manes.05G135900, Manes.05G136100, Manes.05G136300, Manes.05G136500, Manes.05G136800, Manes.05G137600, Manes.05G138200, Manes.05G138600,
Manes.05G138700, Manes.05G138800, Manes.05G139200, Manes.05G139400, Manes.05G139900, Manes.05G140300, Manes.05G140400, Manes.05G140800, Manes.05G141000, Manes.05G142100, Manes.05G142800, Manes.05G143000, Manes.05G143100, Manes.05G144100, Manes.05G144400, Manes.05G145100, Manes.05G145500, Manes.05G146100, Manes.05G147000, Manes.05G147800, Manes.05G147900, Manes.05G148000, Manes.05G148500, Manes.05G149700, Manes.05G149800,
Manes.05G149900, Manes.05G151400, Manes.05G151500, Manes.05G151900, Manes.05G152300, Manes.05G152700, Manes.05G153400, Manes.05G153700, Manes.05G153900, Manes.05G154100, Manes.05G154300, Manes.05G154600, Manes.05G156600, Manes.05G157400, Manes.05G157700, Manes.05G158500, Manes.05G158700, Manes.05G159000, Manes.05G159700, Manes.05G161300, Manes.05G162800, Manes.05G163000, Manes.05G164700, Manes.05G164800, Manes.05G165400,
Manes.05G166400, Manes.05G167100, Manes.05G167700, Manes.05G168100, Manes.05G169100, Manes.05G169200, Manes.05G169400, Manes.05G169700, Manes.05G170000, Manes.05G170100, Manes.05G170500, Manes.05G170700, Manes.05G171000, Manes.05G171100, Manes.05G171500, Manes.05G172500, Manes.05G172800, Manes.05G172900, Manes.05G175600, Manes.05G175700, Manes.05G175800, Manes.05G176500, Manes.05G176900, Manes.05G177000, Manes.05G177400,
Manes.05G177900, Manes.05G178000, Manes.05G178500, Manes.05G178600, Manes.05G179000, Manes.05G179100, Manes.05G179500, Manes.05G179600, Manes.05G179800, Manes.05G180500, Manes.05G180600, Manes.05G180800, Manes.05G182300, Manes.05G182400, Manes.05G182600, Manes.05G182900, Manes.05G183400, Manes.05G183900, Manes.05G184500, Manes.05G184600, Manes.05G184700, Manes.05G184800, Manes.05G185500, Manes.05G185600, Manes.05G185900,
Manes.05G186300, Manes.05G186500, Manes.05G186600, Manes.05G187500, Manes.05G188100, Manes.05G189300, Manes.05G189600, Manes.05G189900, Manes.05G191300, Manes.05G191400, Manes.05G191900, Manes.05G192600, Manes.05G193700, Manes.05G194300, Manes.05G195500, Manes.05G196000, Manes.05G196200, Manes.05G196300, Manes.05G197000, Manes.05G197300, Manes.05G197400, Manes.05G198000, Manes.05G198200, Manes.05G198300, Manes.05G198700,
Manes.05G199300, Manes.05G199500, Manes.05G199800, Manes.05G200200, Manes.05G202000, Manes.05G202100, Manes.05G202500, Manes.05G202600, Manes.05G203300, Manes.05G203700, Manes.05G203800, Manes.05G204400, Manes.05G204500, Manes.05G205600, Manes.05G205900, Manes.05G206200, Manes.05G206700, Manes.05G206900, Manes.05G207100, Manes.05G207300, Manes.06G000100, Manes.06G000200, Manes.06G000500, Manes.06G000900, Manes.06G001200,
Manes.06G001700, Manes.06G002200, Manes.06G002700, Manes.06G003200, Manes.06G003700, Manes.06G003800, Manes.06G004200, Manes.06G004400, Manes.06G004900, Manes.06G005000, Manes.06G005200, Manes.06G005900, Manes.06G006100, Manes.06G007100, Manes.06G007600, Manes.06G007700, Manes.06G008100, Manes.06G008200, Manes.06G008400, Manes.06G008500, Manes.06G008800, Manes.06G009000, Manes.06G009200, Manes.06G009400, Manes.06G009700,
Manes.06G010100, Manes.06G010300, Manes.06G010400, Manes.06G010500, Manes.06G012800, Manes.06G013600, Manes.06G013800, Manes.06G014800, Manes.06G015500, Manes.06G016000, Manes.06G016700, Manes.06G016900, Manes.06G017300, Manes.06G017800, Manes.06G018000, Manes.06G019000, Manes.06G019200, Manes.06G019300, Manes.06G019600, Manes.06G020400, Manes.06G020700, Manes.06G020900, Manes.06G021600, Manes.06G022100, Manes.06G022400,
Manes.06G022500, Manes.06G022700, Manes.06G023500, Manes.06G023600, Manes.06G023900, Manes.06G025000, Manes.06G025100, Manes.06G025700, Manes.06G027000, Manes.06G027100, Manes.06G027500, Manes.06G028800, Manes.06G029200, Manes.06G029300, Manes.06G029900, Manes.06G030400, Manes.06G030500, Manes.06G030600, Manes.06G031200, Manes.06G031800, Manes.06G032000, Manes.06G032400, Manes.06G033200, Manes.06G033800, Manes.06G036400,
Manes.06G036500, Manes.06G037800, Manes.06G038400, Manes.06G038500, Manes.06G039500, Manes.06G039700, Manes.06G040400, Manes.06G040600, Manes.06G041100, Manes.06G041300, Manes.06G041400, Manes.06G041500, Manes.06G041600, Manes.06G043000, Manes.06G043600, Manes.06G043900, Manes.06G044200, Manes.06G046300, Manes.06G046400, Manes.06G047300, Manes.06G047600, Manes.06G047800, Manes.06G048000, Manes.06G048200, Manes.06G048300,
Manes.06G048600, Manes.06G048700, Manes.06G048800, Manes.06G049000, Manes.06G049200, Manes.06G049500, Manes.06G050000, Manes.06G050400, Manes.06G051100, Manes.06G051200, Manes.06G051300, Manes.06G051400, Manes.06G051700, Manes.06G052400, Manes.06G052500, Manes.06G052600, Manes.06G053300, Manes.06G054100, Manes.06G054600, Manes.06G054700, Manes.06G054800, Manes.06G055000, Manes.06G055100, Manes.06G055200, Manes.06G055300,
Manes.06G055500, Manes.06G055900, Manes.06G056100, Manes.06G056600, Manes.06G057300, Manes.06G058200, Manes.06G058500, Manes.06G058600, Manes.06G058700, Manes.06G059000, Manes.06G059100, Manes.06G059800, Manes.06G059900, Manes.06G060400, Manes.06G061700, Manes.06G061800, Manes.06G062000, Manes.06G062700, Manes.06G063300, Manes.06G063400, Manes.06G064500, Manes.06G064600, Manes.06G064700, Manes.06G065800, Manes.06G065900,
Manes.06G066400, Manes.06G066900, Manes.06G067000, Manes.06G067600, Manes.06G068000, Manes.06G068300, Manes.06G068400, Manes.06G068500, Manes.06G069000, Manes.06G069700, Manes.06G070500, Manes.06G070900, Manes.06G071400, Manes.06G071500, Manes.06G071700, Manes.06G072200, Manes.06G072500, Manes.06G072600, Manes.06G073400, Manes.06G073600, Manes.06G074300, Manes.06G074500, Manes.06G074600, Manes.06G075300, Manes.06G075800,
Manes.06G076100, Manes.06G076700, Manes.06G078600, Manes.06G079700, Manes.06G080200, Manes.06G080400, Manes.06G080600, Manes.06G080800, Manes.06G081100, Manes.06G081500, Manes.06G081800, Manes.06G082700, Manes.06G082900, Manes.06G083200, Manes.06G083800, Manes.06G083900, Manes.06G084200, Manes.06G084300, Manes.06G085100, Manes.06G085200, Manes.06G085300, Manes.06G085400, Manes.06G085500, Manes.06G085600, Manes.06G086000,
Manes.06G086100, Manes.06G086300, Manes.06G086800, Manes.06G087000, Manes.06G087400, Manes.06G088400, Manes.06G088700, Manes.06G088800, Manes.06G089700, Manes.06G090200, Manes.06G090600, Manes.06G090800, Manes.06G091100, Manes.06G091200, Manes.06G091500, Manes.06G091600, Manes.06G092100, Manes.06G092300, Manes.06G092400, Manes.06G092600, Manes.06G092700, Manes.06G093400, Manes.06G093600, Manes.06G094000, Manes.06G094100,
Manes.06G094300, Manes.06G094700, Manes.06G095100, Manes.06G095400, Manes.06G095900, Manes.06G096200, Manes.06G097200, Manes.06G097600, Manes.06G097900, Manes.06G098500, Manes.06G098900, Manes.06G099300, Manes.06G099700, Manes.06G100500, Manes.06G100700, Manes.06G100900, Manes.06G101000, Manes.06G101100, Manes.06G101200, Manes.06G103700, Manes.06G104100, Manes.06G105000, Manes.06G105300, Manes.06G105400, Manes.06G105600,
Manes.06G106000, Manes.06G106100, Manes.06G106400, Manes.06G106800, Manes.06G106900, Manes.06G107000, Manes.06G107100, Manes.06G107200, Manes.06G108600, Manes.06G108700, Manes.06G109000, Manes.06G109200, Manes.06G109800, Manes.06G111300, Manes.06G111900, Manes.06G112000, Manes.06G112100, Manes.06G112600, Manes.06G113100, Manes.06G113200, Manes.06G113500, Manes.06G113600, Manes.06G115100, Manes.06G116500, Manes.06G116700,
Manes.06G117500, Manes.06G117600, Manes.06G118400, Manes.06G118800, Manes.06G118900, Manes.06G120200, Manes.06G120800, Manes.06G120900, Manes.06G121000, Manes.06G121400, Manes.06G121600, Manes.06G122400, Manes.06G122700, Manes.06G123000, Manes.06G123300, Manes.06G123500, Manes.06G123600, Manes.06G124000, Manes.06G125000, Manes.06G126000, Manes.06G126100, Manes.06G126900, Manes.06G127000, Manes.06G127400, Manes.06G128400,
Manes.06G129000, Manes.06G129600, Manes.06G129700, Manes.06G129800, Manes.06G129900, Manes.06G130000, Manes.06G130100, Manes.06G130700, Manes.06G131900, Manes.06G132700, Manes.06G132800, Manes.06G133400, Manes.06G133600, Manes.06G134000, Manes.06G134300, Manes.06G134800, Manes.06G135600, Manes.06G136600, Manes.06G136800, Manes.06G136900, Manes.06G137100, Manes.06G137400, Manes.06G137600, Manes.06G138100, Manes.06G138200,
Manes.06G138300, Manes.06G138700, Manes.06G138800, Manes.06G139000, Manes.06G139900, Manes.06G140900, Manes.06G141300, Manes.06G142100, Manes.06G142200, Manes.06G142300, Manes.06G142500, Manes.06G142900, Manes.06G143100, Manes.06G143600, Manes.06G143800, Manes.06G143900, Manes.06G144100, Manes.06G144200, Manes.06G144700, Manes.06G145300, Manes.06G145400, Manes.06G145500, Manes.06G145600, Manes.06G146200, Manes.06G146900,
Manes.06G147200, Manes.06G147700, Manes.06G147900, Manes.06G148200, Manes.06G148300, Manes.06G148700, Manes.06G149200, Manes.06G149400, Manes.06G149700, Manes.06G149900, Manes.06G150600, Manes.06G150700, Manes.06G151500, Manes.06G151700, Manes.06G152000, Manes.06G152100, Manes.06G152400, Manes.06G152800, Manes.06G153600, Manes.06G153700, Manes.06G153800, Manes.06G154700, Manes.06G155000, Manes.06G155400, Manes.06G156300,
Manes.06G157100, Manes.06G157300, Manes.06G157500, Manes.06G157800, Manes.06G158000, Manes.06G158500, Manes.06G158800, Manes.06G158900, Manes.06G159000, Manes.06G159400, Manes.06G159700, Manes.06G161400, Manes.06G162000, Manes.06G162200, Manes.06G162500, Manes.06G163000, Manes.06G163700, Manes.06G163900, Manes.06G164100, Manes.06G164500, Manes.06G165800, Manes.06G165900, Manes.06G166300, Manes.06G166400, Manes.06G166800,
Manes.06G167700, Manes.06G167800, Manes.06G169000, Manes.06G169100, Manes.06G171400, Manes.06G171600, Manes.06G171800, Manes.06G172200, Manes.06G172300, Manes.06G172600, Manes.06G172700, Manes.06G173600, Manes.06G173700, Manes.06G173800, Manes.06G174000, Manes.06G174200, Manes.06G174500, Manes.06G174800, Manes.06G175000, Manes.06G175600, Manes.06G176200, Manes.06G177000, Manes.06G177100, Manes.06G178100, Manes.06G178400,
Manes.06G178500, Manes.06G179200, Manes.06G179400, Manes.07G000400, Manes.07G000600, Manes.07G001200, Manes.07G001500, Manes.07G001800, Manes.07G002600, Manes.07G002800, Manes.07G003700, Manes.07G004700, Manes.07G005200, Manes.07G005400, Manes.07G006200, Manes.07G006300, Manes.07G007100, Manes.07G007600, Manes.07G007900, Manes.07G008600, Manes.07G009400, Manes.07G010600, Manes.07G010800, Manes.07G011400, Manes.07G011500,
Manes.07G011700, Manes.07G011800, Manes.07G011900, Manes.07G012800, Manes.07G013000, Manes.07G013100, Manes.07G013300, Manes.07G013500, Manes.07G013800, Manes.07G014100, Manes.07G014300, Manes.07G014700, Manes.07G015900, Manes.07G016000, Manes.07G016800, Manes.07G017000, Manes.07G017200, Manes.07G017500, Manes.07G017700, Manes.07G018200, Manes.07G018400, Manes.07G018500, Manes.07G018800, Manes.07G018900, Manes.07G019000,
Manes.07G019400, Manes.07G019700, Manes.07G019800, Manes.07G019900, Manes.07G021100, Manes.07G021200, Manes.07G021400, Manes.07G022300, Manes.07G024100, Manes.07G024200, Manes.07G024600, Manes.07G026200, Manes.07G026900, Manes.07G028200, Manes.07G028300, Manes.07G028700, Manes.07G029100, Manes.07G029300, Manes.07G029600, Manes.07G029700, Manes.07G030200, Manes.07G030500, Manes.07G030700, Manes.07G031300, Manes.07G031400,
Manes.07G032400, Manes.07G033400, Manes.07G033900, Manes.07G035200, Manes.07G035600, Manes.07G036800, Manes.07G039400, Manes.07G039900, Manes.07G040100, Manes.07G040200, Manes.07G041100, Manes.07G041400, Manes.07G041500, Manes.07G041900, Manes.07G045100, Manes.07G045900, Manes.07G046200, Manes.07G046500, Manes.07G046900, Manes.07G047100, Manes.07G047400, Manes.07G047900, Manes.07G048000, Manes.07G049700, Manes.07G049900,
Manes.07G050000, Manes.07G050600, Manes.07G051600, Manes.07G052400, Manes.07G052600, Manes.07G054200, Manes.07G054500, Manes.07G054700, Manes.07G054900, Manes.07G055200, Manes.07G055300, Manes.07G055400, Manes.07G056800, Manes.07G057000, Manes.07G057400, Manes.07G058000, Manes.07G059000, Manes.07G059500, Manes.07G060000, Manes.07G060400, Manes.07G061100, Manes.07G062100, Manes.07G062300, Manes.07G063200, Manes.07G063300,
Manes.07G064700, Manes.07G065300, Manes.07G065700, Manes.07G066000, Manes.07G066200, Manes.07G066700, Manes.07G066800, Manes.07G067400, Manes.07G067600, Manes.07G067700, Manes.07G068100, Manes.07G068600, Manes.07G069000, Manes.07G069100, Manes.07G069200, Manes.07G069300, Manes.07G069600, Manes.07G072000, Manes.07G072300, Manes.07G072800, Manes.07G073300, Manes.07G073800, Manes.07G074000, Manes.07G074600, Manes.07G075300,
Manes.07G075500, Manes.07G076000, Manes.07G077900, Manes.07G078300, Manes.07G079300, Manes.07G079900, Manes.07G080000, Manes.07G080500, Manes.07G080900, Manes.07G081200, Manes.07G081600, Manes.07G082100, Manes.07G082500, Manes.07G083000, Manes.07G084200, Manes.07G084600, Manes.07G085100, Manes.07G085200, Manes.07G085500, Manes.07G085600, Manes.07G087300, Manes.07G087600, Manes.07G087800, Manes.07G088000, Manes.07G088100,
Manes.07G089400, Manes.07G089700, Manes.07G089900, Manes.07G090700, Manes.07G090900, Manes.07G091100, Manes.07G093000, Manes.07G093400, Manes.07G093600, Manes.07G093900, Manes.07G094700, Manes.07G094800, Manes.07G095100, Manes.07G095300, Manes.07G096500, Manes.07G096800, Manes.07G097200, Manes.07G097800, Manes.07G099400, Manes.07G099600, Manes.07G099900, Manes.07G101300, Manes.07G101600, Manes.07G101700, Manes.07G101800,
Manes.07G101900, Manes.07G102200, Manes.07G103800, Manes.07G104400, Manes.07G104800, Manes.07G105400, Manes.07G106100, Manes.07G107500, Manes.07G108800, Manes.07G109100, Manes.07G109500, Manes.07G111200, Manes.07G111700, Manes.07G112200, Manes.07G112400, Manes.07G113100, Manes.07G113600, Manes.07G113900, Manes.07G114500, Manes.07G114600, Manes.07G114800, Manes.07G115000, Manes.07G115400, Manes.07G115700, Manes.07G115900,
Manes.07G116500, Manes.07G117100, Manes.07G117200, Manes.07G117300, Manes.07G117500, Manes.07G117700, Manes.07G117900, Manes.07G118100, Manes.07G118300, Manes.07G118400, Manes.07G118700, Manes.07G118900, Manes.07G119300, Manes.07G120000, Manes.07G120800, Manes.07G121500, Manes.07G122000, Manes.07G124700, Manes.07G125200, Manes.07G125700, Manes.07G126000, Manes.07G126100, Manes.07G126800, Manes.07G127900, Manes.07G128200,
Manes.07G130200, Manes.07G130300, Manes.07G130500, Manes.07G130600, Manes.07G130700, Manes.07G130900, Manes.07G131300, Manes.07G132000, Manes.07G132800, Manes.07G132900, Manes.07G133100, Manes.07G133900, Manes.07G134200, Manes.07G134500, Manes.07G134600, Manes.07G135300, Manes.07G135700, Manes.07G136000, Manes.07G136100, Manes.07G136300, Manes.07G136900, Manes.07G137000, Manes.07G137700, Manes.07G138500, Manes.07G139100,
Manes.07G140600, Manes.07G140800, Manes.07G141300, Manes.07G141900, Manes.07G142100, Manes.07G142300, Manes.07G142700, Manes.07G143100, Manes.07G143300, Manes.07G143400, Manes.07G143900, Manes.08G000600, Manes.08G000700, Manes.08G000800, Manes.08G001100, Manes.08G001300, Manes.08G001400, Manes.08G001800, Manes.08G002000, Manes.08G002500, Manes.08G003100, Manes.08G003300, Manes.08G003400, Manes.08G004100, Manes.08G004300,
Manes.08G004600, Manes.08G005100, Manes.08G006300, Manes.08G006700, Manes.08G007100, Manes.08G007600, Manes.08G007900, Manes.08G008300, Manes.08G008500, Manes.08G008900, Manes.08G009400, Manes.08G009700, Manes.08G009800, Manes.08G010000, Manes.08G010700, Manes.08G011200, Manes.08G011300, Manes.08G011800, Manes.08G012100, Manes.08G012400, Manes.08G012600, Manes.08G013000, Manes.08G014700, Manes.08G015900, Manes.08G016000,
Manes.08G016200, Manes.08G017100, Manes.08G017500, Manes.08G017700, Manes.08G018800, Manes.08G019500, Manes.08G019700, Manes.08G020500, Manes.08G020700, Manes.08G020900, Manes.08G021100, Manes.08G021400, Manes.08G021500, Manes.08G021600, Manes.08G022200, Manes.08G022600, Manes.08G022800, Manes.08G023000, Manes.08G023100, Manes.08G023200, Manes.08G023300, Manes.08G023400, Manes.08G023600, Manes.08G024300, Manes.08G024700,
Manes.08G025200, Manes.08G025500, Manes.08G026200, Manes.08G026500, Manes.08G026600, Manes.08G027200, Manes.08G027500, Manes.08G028100, Manes.08G029700, Manes.08G030600, Manes.08G030700, Manes.08G031000, Manes.08G031100, Manes.08G031500, Manes.08G031700, Manes.08G031800, Manes.08G032700, Manes.08G032800, Manes.08G033000, Manes.08G033900, Manes.08G034100, Manes.08G034300, Manes.08G034800, Manes.08G034900, Manes.08G035200,
Manes.08G036600, Manes.08G038100, Manes.08G038300, Manes.08G038500, Manes.08G038600, Manes.08G038700, Manes.08G039100, Manes.08G039200, Manes.08G039800, Manes.08G039900, Manes.08G040000, Manes.08G040200, Manes.08G041000, Manes.08G042100, Manes.08G042500, Manes.08G042600, Manes.08G042700, Manes.08G043600, Manes.08G043800, Manes.08G043900, Manes.08G044400, Manes.08G044800, Manes.08G045200, Manes.08G045700, Manes.08G045800,
Manes.08G046600, Manes.08G047400, Manes.08G047600, Manes.08G048000, Manes.08G048300, Manes.08G048700, Manes.08G048900, Manes.08G049400, Manes.08G049900, Manes.08G050600, Manes.08G051200, Manes.08G051700, Manes.08G051800, Manes.08G052600, Manes.08G052800, Manes.08G053600, Manes.08G053700, Manes.08G054100, Manes.08G054300, Manes.08G054700, Manes.08G055300, Manes.08G056000, Manes.08G056400, Manes.08G056500, Manes.08G057400,
Manes.08G057700, Manes.08G057900, Manes.08G058100, Manes.08G058200, Manes.08G059000, Manes.08G059500, Manes.08G059700, Manes.08G060400, Manes.08G061200, Manes.08G061400, Manes.08G061600, Manes.08G061700, Manes.08G061800, Manes.08G061900, Manes.08G062000, Manes.08G063300, Manes.08G063700, Manes.08G064600, Manes.08G064700, Manes.08G065500, Manes.08G065900, Manes.08G066100, Manes.08G066500, Manes.08G066600, Manes.08G066800,
Manes.08G067700, Manes.08G068000, Manes.08G068900, Manes.08G069800, Manes.08G070500, Manes.08G070600, Manes.08G070700, Manes.08G070900, Manes.08G071800, Manes.08G072200, Manes.08G072300, Manes.08G072400, Manes.08G072700, Manes.08G072800, Manes.08G073100, Manes.08G073800, Manes.08G074200, Manes.08G074300, Manes.08G074400, Manes.08G075000, Manes.08G075400, Manes.08G075600, Manes.08G076000, Manes.08G076600, Manes.08G077400,
Manes.08G077700, Manes.08G077800, Manes.08G078000, Manes.08G078100, Manes.08G078900, Manes.08G079100, Manes.08G079200, Manes.08G079300, Manes.08G080500, Manes.08G080800, Manes.08G081400, Manes.08G081500, Manes.08G082000, Manes.08G083500, Manes.08G083700, Manes.08G084000, Manes.08G084100, Manes.08G084400, Manes.08G084700, Manes.08G086600, Manes.08G087700, Manes.08G087800, Manes.08G088300, Manes.08G089000, Manes.08G089900,
Manes.08G091400, Manes.08G092000, Manes.08G092300, Manes.08G092700, Manes.08G092900, Manes.08G093200, Manes.08G093400, Manes.08G093600, Manes.08G094200, Manes.08G094300, Manes.08G094400, Manes.08G094700, Manes.08G094800, Manes.08G095300, Manes.08G095500, Manes.08G096100, Manes.08G096500, Manes.08G096800, Manes.08G096900, Manes.08G097500, Manes.08G098200, Manes.08G098700, Manes.08G099100, Manes.08G099900, Manes.08G100300,
Manes.08G100700, Manes.08G101200, Manes.08G102800, Manes.08G104300, Manes.08G104700, Manes.08G105200, Manes.08G105500, Manes.08G105800, Manes.08G106900, Manes.08G107300, Manes.08G107500, Manes.08G107600, Manes.08G107700, Manes.08G108300, Manes.08G108400, Manes.08G108800, Manes.08G109500, Manes.08G110800, Manes.08G111400, Manes.08G111600, Manes.08G111800, Manes.08G112000, Manes.08G112900, Manes.08G113000, Manes.08G113400,
Manes.08G113800, Manes.08G114400, Manes.08G114800, Manes.08G115200, Manes.08G115400, Manes.08G115500, Manes.08G115600, Manes.08G116200, Manes.08G117000, Manes.08G117300, Manes.08G117400, Manes.08G117500, Manes.08G118400, Manes.08G119200, Manes.08G120000, Manes.08G120500, Manes.08G120900, Manes.08G121500, Manes.08G122200, Manes.08G122300, Manes.08G122700, Manes.08G123000, Manes.08G123400, Manes.08G123600, Manes.08G124200,
Manes.08G124400, Manes.08G124600, Manes.08G124800, Manes.08G125200, Manes.08G125700, Manes.08G125800, Manes.08G125900, Manes.08G126100, Manes.08G126400, Manes.08G126700, Manes.08G127100, Manes.08G127400, Manes.08G127600, Manes.08G127700, Manes.08G127800, Manes.08G128600, Manes.08G128800, Manes.08G129900, Manes.08G132100, Manes.08G132200, Manes.08G132300, Manes.08G132800, Manes.08G133500, Manes.08G133600, Manes.08G133700,
Manes.08G133800, Manes.08G134000, Manes.08G134100, Manes.08G134200, Manes.08G134400, Manes.08G135700, Manes.08G136200, Manes.08G136900, Manes.08G137300, Manes.08G137500, Manes.08G138200, Manes.08G138400, Manes.08G138500, Manes.08G138600, Manes.08G139000, Manes.08G139100, Manes.08G140100, Manes.08G140400, Manes.08G140600, Manes.08G140700, Manes.08G141100, Manes.08G141800, Manes.08G142200, Manes.08G142800, Manes.08G143700,
Manes.08G145000, Manes.08G145100, Manes.08G145300, Manes.08G145600, Manes.08G145900, Manes.08G146000, Manes.08G147500, Manes.08G147600, Manes.08G148000, Manes.08G148300, Manes.08G148400, Manes.08G149000, Manes.08G149300, Manes.08G149400, Manes.08G150500, Manes.08G150800, Manes.08G150900, Manes.08G151000, Manes.08G151300, Manes.08G151500, Manes.08G152000, Manes.08G153700, Manes.08G153800, Manes.08G153900, Manes.08G154000,
Manes.08G154700, Manes.08G155000, Manes.08G155200, Manes.08G155800, Manes.08G156300, Manes.08G156400, Manes.08G156800, Manes.08G156900, Manes.08G157000, Manes.08G158000, Manes.08G159000, Manes.08G159400, Manes.08G159500, Manes.08G159600, Manes.08G161000, Manes.08G161300, Manes.08G162000, Manes.08G162400, Manes.08G162700, Manes.08G162800, Manes.08G162900, Manes.08G163000, Manes.08G163400, Manes.08G163500, Manes.08G164900,
Manes.08G165100, Manes.08G165800, Manes.08G166300, Manes.08G166500, Manes.08G166600, Manes.08G166700, Manes.08G166800, Manes.08G167000, Manes.08G167300, Manes.08G167800, Manes.08G167900, Manes.08G168000, Manes.08G168700, Manes.08G169600, Manes.08G170100, Manes.08G170200, Manes.08G170500, Manes.08G170900, Manes.08G171000, Manes.08G171200, Manes.08G172100, Manes.08G172500, Manes.08G172900, Manes.08G173500, Manes.08G173600,
Manes.08G173700, Manes.08G174000, Manes.08G174200, Manes.08G174400, Manes.09G000300, Manes.09G001300, Manes.09G001400, Manes.09G002000, Manes.09G002100, Manes.09G002200, Manes.09G002300, Manes.09G002700, Manes.09G003400, Manes.09G004000, Manes.09G004500, Manes.09G004900, Manes.09G005100, Manes.09G005200, Manes.09G005300, Manes.09G005600, Manes.09G006000, Manes.09G006500, Manes.09G006800, Manes.09G007000, Manes.09G007700,
Manes.09G008000, Manes.09G008200, Manes.09G008800, Manes.09G009000, Manes.09G009300, Manes.09G009600, Manes.09G011100, Manes.09G011400, Manes.09G011600, Manes.09G012000, Manes.09G012200, Manes.09G012400, Manes.09G012500, Manes.09G012700, Manes.09G012900, Manes.09G014400, Manes.09G014600, Manes.09G014800, Manes.09G015400, Manes.09G015600, Manes.09G015900, Manes.09G016900, Manes.09G017800, Manes.09G018100, Manes.09G018200
